A KEGG organism pathway
Organism: Stenotrophomonas acidaminiphila (Prokaryotes > Bacteria > other Gammaproteobacteria > Stenotrophomonas)
Projected from a reference pathway through KEGG orthologs, so not all of it need apply to this organism.

## Interactions and regulation (reference wiring, genes placed by orthology)
AOT14_29410 [MMAB] activates Cob(II)alamin by binding.

## Genes
AOT14_29410: Cobalamin adenosyltransferase [K00798; EC 2.5.1.17]
metH_1 (AOT14_23030): 5-methyltetrahydrofolate--homocysteine methyltransferase [K00548; EC 2.1.1.13]
metH_2 (AOT14_23040): 5-methyltetrahydrofolate--homocysteine methyltransferase [K00548; EC 2.1.1.13]

This pathway is Cobalamin transport and metabolism - Stenotrophomonas acidaminiphila.
KEGG pathway sacz04980
Class: Organismal Systems > Digestive system
